Organism: Zoysia japonica ssp. nagirizaki
Source: MapMan bin assignment (PLAZA 5.0)

Genes assigned to this bin (40):
Zjn_sc00006.1.g02870.1.am.mk, Zjn_sc00133.1.g00760.1.am.mk, Zjn_sc00006.1.g01610.1.am.mk, Zjn_sc00044.1.g04590.1.am.mk, Zjn_sc00011.1.g08440.1.am.mk, Zjn_sc00010.1.g00890.1.am.mk, Zjn_sc01878.1.g00010.1.sm.mk, Zjn_sc00001.1.g00270.1.am.mk, Zjn_sc00049.1.g02760.1.sm.mk, Zjn_sc00002.1.g04560.1.am.mk, Zjn_sc00003.1.g02620.1.am.mk, Zjn_sc00011.1.g02980.1.am.mk, Zjn_sc00578.1.g00010.1.am.mk, Zjn_sc00027.1.g04140.1.am.mk, Zjn_sc00109.1.g00980.1.am.mk, Zjn_sc00001.1.g01020.1.am.mk, Zjn_sc00004.1.g11440.1.sm.mk, Zjn_sc00115.1.g01010.1.am.mk, Zjn_sc00023.1.g04290.1.am.mk, Zjn_sc02443.1.g00010.1.am.mk, Zjn_sc00043.1.g01840.1.sm.mk, Zjn_sc00111.1.g00150.1.sm.mk, Zjn_sc00007.1.g02690.1.am.mk, Zjn_sc00112.1.g00920.1.sm.mk, Zjn_sc00047.1.g00680.1.am.mk,
Zjn_sc00018.1.g04830.1.am.mk, Zjn_sc00096.1.g00340.1.sm.mk, Zjn_sc00096.1.g00360.1.sm.mk, Zjn_sc00044.1.g03710.1.sm.mk, Zjn_sc00044.1.g03720.1.sm.mk, Zjn_sc00002.1.g03850.1.am.mk, Zjn_sc00058.1.g00630.1.am.mk, Zjn_sc00156.1.g00020.1.am.mk, Zjn_sc00015.1.g02470.1.sm.mk, Zjn_sc00012.1.g03670.1.sm.mk, Zjn_sc00009.1.g04560.1.sm.mkhc, Zjn_sc00015.1.g02480.1.am.mk, Zjn_sc00044.1.g05320.1.sm.mk, Zjn_sc00005.1.g02100.1.sm.mkhc, Zjn_sc00044.1.g01410.1.sm.mk

MapMan bin: Cell wall organisation > pectin > homogalacturonan > modification and degradation > pectin methylesterase
Identifier: 21.3.1.2.1
Parent bin: Cell wall organisation > pectin > homogalacturonan > modification and degradation
